# Echdc3
Organism: Rattus norvegicus (translated from human by orthology)
Evidence: text mining, prediction, high-throughput screens or automatic expansion of pathway diagrams; not curated as such by hand
Identifier: A0A0G2JY01

Text-mined or predicted regulation:
Transcription factors without a cited paper, each regulates transcription of Echdc3: A0A8I5ZMQ8, Egr1, Esr1, Ets1, Fos, Foxa1, Gata2, Gata3, Hnf4a, Mitf, Runx1, Tal1, Tfap2c, Zfp263 [PAZAR, DoRothEA confidence D]; Hhex [ReMap, DoRothEA confidence D]